Lipid A biosynthesis in Komagataeibacter xylinus E25

Genome GCF_000550765.1 (Alphaproteobacteria); 9 of 9 orthologous groups present.

- LpxA, Acyl-[acyl carrier protein]--UDP-N-acetylglucosamine O-acyltransferase (COG1043; EC 2.3.1.129): H845_RS02595 (WP_025437577.1, 283 aa)
- LpxC, UDP-3-O-acyl-N-acetylglucosamine deacetylase (COG0774; EC 3.5.1.108): H845_RS09610 (WP_025438867.1, 321 aa)
- LpxD, UDP-3-O-[3-hydroxymyristoyl] glucosamine N-acyltransferase (COG1044; EC 2.3.1.191): H845_RS02585 (WP_038507892.1, 379 aa)
- LpxB, Lipid A disaccharide synthetase (COG0763; EC 2.4.1.182): H845_RS08525 (WP_025438667.1, 405 aa)
- LpxK, Tetraacyldisaccharide-1-P 4'-kinase (Lipid A 4'-kinase) (COG1663; EC 2.7.1.130): H845_RS08425 (WP_025438647.1, 329 aa)
- KdsA, 3-deoxy-D-manno-octulosonic acid (KDO) 8-phosphate synthase (COG2877; EC 2.5.1.55): H845_RS09255 (WP_025438804.1, 282 aa)
- KdsB, CMP-2-keto-3-deoxyoctulosonic acid synthetase (COG1212; EC 2.7.7.38): H845_RS08000 (WP_025438566.1, 245 aa)
- KdtA, 3-deoxy-D-manno-octulosonic-acid transferase (COG1519; EC 2.4.99.12;EC 2.4.99.13): H845_RS08420 (WP_051459904.1, 439 aa)
- LpxP, Palmitoleoyl-ACP: Kdo2-lipid-IV acyltransferase (COG1560; EC 2.3.1.242): H845_RS08430 (WP_025438648.1, 311 aa)
